Organism: Parvularcula mediterranea. Proteins placed by automatic annotation (unreviewed entries).

Sub-pathway: heme A from heme O
Step 1 of 1: heme a synthase (EC 1.17.99.9). Genes: ctaA (HK107_12265, A0A7Y3RP33)
  Fe(II)-heme o + 2 A + H2O = Fe(II)-heme a + 2 AH2 [RHEA:63388]

Pathway: heme A biosynthesis (porphyrin-containing compound metabolism) in Parvularcula mediterranea.
